Organism: Coprobacter fastidiosus NSB1 = JCM 33896. Proteins placed by automatic annotation (unreviewed entries).

Other members. Genes: BC742_1628 (A0A495VSG0)

Pathway: Fe-Mo cofactor biosynthesis (cofactor biosynthesis) in Coprobacter fastidiosus NSB1 = JCM 33896.
